MapMan bin: Coenzyme metabolism > iron-sulfur cluster assembly machinery > plastidial SUF system > transfer phase > scaffold protein (SUF-A)
Species: Oryza alta
Database: MapMan bin assignment (PLAZA 5.0)
Identifier: 7.11.1.2.1
Parent bin: Coenzyme metabolism > iron-sulfur cluster assembly machinery > plastidial SUF system > transfer phase

Genes assigned to this bin (2):
- GWHGAZTO036910
- GWHGAZTO085802
